L-kynurenine degradation in Nothoprocta perdicaria

Class: Amino-acid degradation. Proteins placed by automatic annotation (unreviewed entries).

Sub-pathway: L-alanine and anthranilate from L-kynurenine
Step 1 of 1: kynureninase (EC 3.7.1.3). Genes: KYNU (A0A8C6ZWJ1)
  L-kynurenine + H2O = anthranilate + L-alanine + H(+) [RHEA:16813]
  3-hydroxy-L-kynurenine + H2O = 3-hydroxyanthranilate + L-alanine + H(+) [RHEA:25143]

Sub-pathway: kynurenate from L-kynurenine
Step 1 of 2: kynurenine--oxoglutarate transaminase (EC 2.6.1.7); cysteine-S-conjugate beta-lyase (EC 4.4.1.13); kynurenine--glyoxylate transaminase (EC 2.6.1.63). Genes: KYAT3 (A0A8C6YQM3)
  L-kynurenine + 2-oxoglutarate = kynurenate + L-glutamate + H2O [RHEA:65560]
  an S-substituted L-cysteine + H2O = a thiol + pyruvate + NH4(+) [RHEA:18121]
  L-kynurenine + glyoxylate = kynurenate + glycine + H2O [RHEA:65896]
  3-hydroxy-L-kynurenine + glyoxylate = xanthurenate + glycine + H2O [RHEA:65900]
